# Thiamine metabolism - Blattabacterium Cpu (Cryptocercus punctulatus)
KEGG pathway bcp00730
Organism: Blattabacterium Cpu (Cryptocercus punctulatus) (Prokaryotes > Bacteria > Bacteroidota > Blattabacterium)
The steps and any description are KEGG's general ones. This genome's genes are matched to them by orthology.
Class: Metabolism > Metabolism of cofactors and vitamins

[Reactions]
  Thiamine => Thiamin diphosphate. ATP + Thiamine <=> AMP + Thiamin diphosphate (R00619, EC 2.7.6.2). Catalysed by thiamine pyrophosphokinase: BLBCPU_578.
  Thiamin diphosphate => Thiamin triphosphate. Thiamin diphosphate + ADP <=> Thiamin triphosphate + AMP (R11319, EC 2.7.4.3). Catalysed by adenylate kinase: adk (BLBCPU_206).
  [Enzyme]-cysteine + L-Cysteine => [Enzyme]-S-sulfanylcysteine. [Enzyme]-cysteine + L-Cysteine <=> [Enzyme]-S-sulfanylcysteine + L-Alanine (R07460, EC 2.8.1.7). Catalysed by cysteine desulfurase: iscS (BLBCPU_140).
